# Coenzyme metabolism > coenzyme A biosynthesis > phosphopantothenoylcysteine decarboxylase

Organism: Saccharum spontaneum
Source: MapMan bin assignment (PLAZA 5.0)

Genes assigned to this bin (8):
Sspon.03G0023120-3C, Sspon.08G0022420-3D, Sspon.03G0023120-1A, Sspon.08G0022420-2C, Sspon.03G0023120-2P, Sspon.03G0023120-1P, Sspon.03G0023120-2B, Sspon.08G0022420-1B

Identifier: 7.4.4
Parent bin: Coenzyme metabolism > coenzyme A biosynthesis
